Organism: Candidatus Venteria ishoeyi. Proteins placed by automatic annotation (unreviewed entries).

Other members. Genes: acpP (MBHS_01514, A0A1H6F8L4)

Pathway: KDO(2)-lipid A biosynthesis (glycolipid biosynthesis) in Candidatus Venteria ishoeyi.
